# Carbohydrate metabolism > starch metabolism > degradation > hydrolysis and phosphorolysis > starch-debranching activities > pullulanase (PU1)

Organism: Amborella trichopoda
Source: MapMan bin assignment (PLAZA 5.0)

Genes assigned to this bin (1):
- ATR0329G025

Identifier: 3.2.3.3.2.2
Parent bin: Carbohydrate metabolism > starch metabolism > degradation > hydrolysis and phosphorolysis > starch-debranching activities
